D-alanine biosynthesis in Glycomyces sambucus

Class: Amino-acid biosynthesis. Proteins placed by automatic annotation (unreviewed entries).

Sub-pathway: D-alanine from L-alanine
Step 1 of 1: alanine racemase (EC 5.1.1.1). Genes: SAMN05216298_4741 (A0A1G9LZB9)
  L-alanine = D-alanine [RHEA:20249]
